MapMan bin: Carbohydrate metabolism > nucleotide sugar biosynthesis > UDP-D-glucuronic acid biosynthesis > myo-inositol oxidation pathway (MIOP) > D-glucuronic acid kinase
Species: Micromonas commoda
Database: MapMan bin assignment (PLAZA 5.0)
Identifier: 3.13.3.2.2
Parent bin: Carbohydrate metabolism > nucleotide sugar biosynthesis > UDP-D-glucuronic acid biosynthesis > myo-inositol oxidation pathway (MIOP)

Genes assigned to this bin (1):
- MCO09G795
